A KEGG organism pathway
Organism: Pantoea jilinensis (Prokaryotes > Bacteria > Enterobacteria > Pantoea)
Projected from a reference pathway through KEGG orthologs, so not all of it need apply to this organism.
Only part of this genome's gene assignments is listed here.

[Reactions]
* Chloroacetaldehyde => Chloroacetic acid. Chloroacetaldehyde + NAD+ + H2O <=> Chloroacetic acid + NADH + H+ (R05286, EC 1.2.1.3). Catalysed by aldehyde dehydrogenase (NAD+): KTJ90_07060.
* Chloroacetic acid => Glycolate. Chloroacetic acid + H2O <=> Glycolate + Hydrochloric acid (R05287, EC 3.8.1.2). Catalysed by 2-haloacid dehalogenase: KTJ90_19000.
* trans-3-Chloro-2-propene-1-ol => trans-3-Chloroallyl aldehyde. trans-3-Chloro-2-propene-1-ol + NAD+ <=> trans-3-Chloroallyl aldehyde + NADH + H+ (R05233, EC 1.1.1.1). Catalysed by S-(hydroxymethyl)glutathione dehydrogenase / alcohol dehydrogenase: KTJ90_06295; acetaldehyde dehydrogenase / alcohol dehydrogenase: adhE (KTJ90_08860); alcohol dehydrogenase, propanol-preferring: adhP (KTJ90_08420).
* trans-3-Chloroallyl aldehyde => trans-3-Chloroacrylic acid. trans-3-Chloroallyl aldehyde + H2O <=> trans-3-Chloroacrylic acid + 2 H+ (R05237, EC 1.2.1.3). Catalysed by aldehyde dehydrogenase (NAD+): KTJ90_07060.
* cis-3-Chloro-2-propene-1-ol => cis-3-Chloroallyl aldehyde. cis-3-Chloro-2-propene-1-ol + NAD+ <=> cis-3-Chloroallyl aldehyde + NADH + H+ (R05234, EC 1.1.1.1). Catalysed by S-(hydroxymethyl)glutathione dehydrogenase / alcohol dehydrogenase: KTJ90_06295; acetaldehyde dehydrogenase / alcohol dehydrogenase: adhE; alcohol dehydrogenase, propanol-preferring: adhP.
* cis-3-Chloroallyl aldehyde => cis-3-Chloroacrylic acid. cis-3-Chloroallyl aldehyde + H2O <=> cis-3-Chloroacrylic acid + 2 H+ (R05238, EC 1.2.1.3). Catalysed by aldehyde dehydrogenase (NAD+): KTJ90_07060.

Name of this pathway: Chloroalkane and chloroalkene degradation - Pantoea jilinensis
KEGG pathway pji00625
Class: Metabolism > Xenobiotics biodegradation and metabolism
